MapMan bin: Cell cycle organisation > mitosis and meiosis > meiotic recombination > meiotic initiation > transcription factor (MMD1/DUET)
Species: Durio zibethinus
Database: MapMan bin assignment (PLAZA 5.0)
Identifier: 13.3.5.1.3
Parent bin: Cell cycle organisation > mitosis and meiosis > meiotic recombination > meiotic initiation

Genes assigned to this bin (1):
- Duzib093G1066
